One subsystem of 196024.108 (emmamglass/ProbioticsAndWomensHealth), a genome-scale metabolic model of Aeromonas dhakensis: 31 reactions and 42 genes.
The model file names no subsystems; reactions are grouped by the subsystem or pathway that their identifiers have in BiGG, VMH, KEGG or MetaCyc, so a group may be only a fragment of its pathway.
Gene identifiers with a prefix, such as mgy:MGMSRv2__0909, appear to be sequence matches in KEGG and can belong to other species.

1. Ferroxidase, Iron Ii:Oxygen Oxidoreductase, EC 1.16.3.1
   O2 + 4 Fe2+ + 4 H+ <-> 4 fe3 + 2 H2O  (cytosol)
   Genes: mgy:MGMSRv2__0909 or vin:AKJ08_2367 or saci:Sinac_7157 or ahd:AI20_00030

2. Atp-Dependent Ferredoxin:Protochlorophyllide-A 7,8-Oxidoreductase, EC 1.18.-.-, 1.3.7.7
   Protochlorophyllide + H2O + ATP + H+ <-> Chlorophyllide + ADP + Phosphate  (cytosol)
   Genes: pros:CHL67_10665

3. Adenosylcobinamide-Phosphate Synthase, EC 6.3.1.10
   (R)-1-Aminopropan-2-yl phosphate + Adenosylcobyric acid + ATP <-> Adenosyl cobinamide phosphate + ADP + Phosphate + H+  (cytosol)
   Genes: ahd:AI20_10510 or thv:ADU37_CDS17790

4. adenosylcobyric acid:(R)-1-aminopropan-2-ol ligase (ADP-forming), EC 6.3.1.10
   1-Aminopropan-2-ol + ATP + Adenosylcobyric acid <-> Adenosyl cobinamide + ADP + Phosphate + H+  (cytosol)
   Genes: ahd:AI20_10510 or thv:ADU37_CDS17790

5. ATP:cobinamide Cobeta-adenosyltransferase, EC 2.5.1.17
   Cobinamide + ATP <-> Triphosphate + Adenosyl cobinamide  (cytosol)
   Genes: ahd:AI20_09950 or ahh:RY45_21745

6. ATP:cob(I)yrinic acid-a,c-diamide Cobeta-adenosyltransferase, EC 2.5.1.17
   Cob(I)yrinate diamide + ATP <-> Adenosyl cobyrinate diamide + Triphosphate  (cytosol)
   Genes: ahd:AI20_09950 or ahh:RY45_21745

7. Atp:Cob(I)Alamin Co-Beta-Adenosyltransferase, EC 2.5.1.17
   Cbl + ATP <-> Calomide + Triphosphate  (cytosol)
   Genes: ahd:AI20_09950 or ahh:RY45_21745

8. S-Adenosyl-L-Methionine:Cobalt-Precorrin-5B (C1)-Methyltransferase, EC 2.1.1.195
   Cobalt-precorrin 5B + S-Adenosyl-L-methionine <-> Cobalt-precorrin 6 + S-Adenosyl-homocysteine + H+  (cytosol)
   Genes: fpa:FPR_29210 or fpra:CG447_11805 or fpr:FP2_02770 or pth:PTH_0951

9. Precorrin 5 <=> Precorrin 6X, EC 2.1.1.152
   Precorrin 5 + H2O + S-Adenosyl-L-methionine <-> Precorrin 6A + S-Adenosyl-homocysteine + Acetate + 2 H+  (cytosol)
   Genes: mbry:B1812_16085

10. Uroporphyrinogen Methyltransferase, EC 2.1.1.107
   UroporphyrinogenIII + 2 S-Adenosyl-L-methionine <-> 2 S-Adenosyl-homocysteine + H+ + Precorrin 2  (cytosol)
   Genes: ahd:AI20_01515 or adh:CK627_02860 or ahd:AI20_17050

11. S-Adenosyl-L-methionine:precorrin-3B C17-methyltransferase, EC 2.1.1.131
   Precorrin 3B + S-Adenosyl-L-methionine <-> Precorrin 4 + S-Adenosyl-homocysteine + 2 H+  (cytosol)
   Genes: has:Halsa_2197

12. precorrin-3B C17-methyltransferase, EC 2.1.1.131
   Cobalt-precorrin 3 + S-Adenosyl-L-methionine <-> Cobalt-precorrin 4 + S-Adenosyl-homocysteine + H+  (cytosol)
   Genes: has:Halsa_2197

13. S-Adenosyl-L-methionine:uroporphyrin-III C-methyltransferase, EC 1.3.1.76
   Precorrin 2 + NAD <-> NADH + 2 H+ + Sirohydrochlorin  (cytosol)
   Genes: ahd:AI20_01515 or adh:CK627_02860

14. Anaerobic Cobalt Chelatase, EC 4.99.1.3
   Co2+ + Sirohydrochlorin <-> Cobalt-precorrin 2 + 2 H+  (cytosol)
   Genes: kal:KALB_1452 or lgo:JCM16774_2166

15. Sirohydrochlorin Ferrochelatase, EC 4.99.1.4
   Sirohydrochlorin + Fe2+ <-> Siroheme + 2 H+  (cytosol)
   Genes: ahd:AI20_01515 or adh:CK627_02860

16. CobT, EC 2.4.2.21
   Dimethylbenzimidazole + Nicotinate ribonucleotide <-> alpha-Ribazole 5'-phosphate + H+ + Niacin  (cytosol)
   Genes: bpsa:BBU_1201

17. alpha-ribazole 5-phosphate phosphatase, EC 3.1.3.73
   H2O + alpha-Ribazole 5'-phosphate -> alpha-Ribazole + Phosphate  (cytosol)
   Genes: kre:GWK63_00375

18. (S)-4-Amino-5-oxopentanoate 4,5-aminomutase, EC 5.4.3.8
   L-Glutamate1-semialdehyde <-> 5-Aminolevulinate  (cytosol)
   Genes: nbr:O3I_016765 or adh:CK627_22040

19. 5-Aminolevulinate hydro-lyase(adding 5-aminolevulinate and, EC 4.2.1.24
   2 5-Aminolevulinate -> Porphobilinogen + 2 H2O + H+  (cytosol)
   Genes: adh:CK627_04190

20. (4-[2-carboxyethyl]-3-[carboxymethyl]pyrrol-2-yl)methyltransferase (hydrolysing), EC 2.5.1.61, 4.3.1.8
   H2O + 4 Porphobilinogen -> Hydroxymethylbilane + 4 NH3  (cytosol)
   Genes: ahd:AI20_17040

21. Hydroxymethylbilane hydro-lyase(cyclizing), EC 4.2.1.75
   Hydroxymethylbilane <-> H2O + UroporphyrinogenIII  (cytosol)
   Genes: ahd:AI20_17045

22. Uroporphyrinogen Iii Decarboxylase, EC 4.1.1.37
   4 H+ + UroporphyrinogenIII -> 4 CO2 + CoproporphyrinogenIII  (cytosol)
   Genes: ahd:AI20_15360

23. Coproporphyrinogen-Iii:S-Adenosyl-L-Methionine Oxidoreductase(Decarboxylating), EC 1.3.98.3, 1.3.99.22
   CoproporphyrinogenIII + 2 S-Adenosyl-L-methionine <-> ProtoporphyrinogenIX + 2 CO2 + 2 L-Methionine + 2 5'-Deoxyadenosine  (cytosol)
   Genes: sur:STAUR_8027 or ahh:RY45_01645 or sted:SPTER_21780 or csr:Cspa_c34350 or sti:Sthe_2394 or mox:DAMO_2121

24. protoporphyrinogen IX:menaquinone oxidoreductase, EC 1.3.5.3
   ProtoporphyrinogenIX + 3 mql7 <-> Protoporphyrin + 3 Menaquinol  (cytosol)
   Genes: ahd:AI20_18785

25. Magnesium-protoporphyrin IX chelatase, EC 6.6.1.1
   Mg + Protoporphyrin + H2O + ATP <-> Mg-protoporphyrin IX + ADP + Phosphate + 3 H+  (cytosol)
   Genes: mka:MK0192 or elq:Ga0102493_111846

26. FCLT, EC 4.99.1.1
   Protoporphyrin + Fe2+ <-> Heme + 2 H+  (cytosol)
   Genes: ahd:AI20_06970

27. Heme O Biosynthesis, EC 2.5.1.-
   H2O + Heme + Farnesyldiphosphate <-> PPi + hemeO + H+  (cytosol)
   Genes: aha:AHA_2942

28. Protoporphyrinogen Oxidase (Ppox), EC 1.3.3.4
   3 O2 + 2 ProtoporphyrinogenIX <-> 6 H2O + 2 Protoporphyrin  (cytosol)
   Genes: talb:FTW19_06710

29. Coproporphyrinogen Iii Oxidase, EC 1.3.3.3
   O2 + 2 H+ + CoproporphyrinogenIII -> 2 H2O + 2 CO2 + ProtoporphyrinogenIX  (cytosol)
   Genes: adh:CK627_05105

30. RXN-10642, EC 4.1.1.37
   UroporphyrinogenI + 4 H+ -> CoproporphyrinogenI + 4 CO2  (cytosol)
   Genes: ahd:AI20_15360

31. NADH:cob(III)alamine oxidoreductase, EC 1.16.1.3
   2 Vitamin B12r + 2 H2O + NAD + H+ <-> 2 Aquacobalamin + NADH  (cytosol)
   Genes: ahd:AI20_19020

Genes: aha:AHA_2942, adh:CK627_04190, sur:STAUR_8027, ahh:RY45_01645, sted:SPTER_21780, csr:Cspa_c34350, sti:Sthe_2394, mox:DAMO_2121, mgy:MGMSRv2__0909, vin:AKJ08_2367, saci:Sinac_7157, ahd:AI20_00030, pros:CHL67_10665, ahd:AI20_10510, thv:ADU37_CDS17790, mka:MK0192, elq:Ga0102493_111846, fpa:FPR_29210, fpra:CG447_11805, fpr:FP2_02770, pth:PTH_0951, mbry:B1812_16085, bpsa:BBU_1201, kal:KALB_1452, lgo:JCM16774_2166, ahd:AI20_01515, adh:CK627_02860, ahd:AI20_17050, ahd:AI20_17040, adh:CK627_05105, ahd:AI20_18785, nbr:O3I_016765, adh:CK627_22040, ahd:AI20_17045, kre:GWK63_00375, ahd:AI20_06970, ahd:AI20_09950, ahh:RY45_21745, talb:FTW19_06710, ahd:AI20_15360, has:Halsa_2197, ahd:AI20_19020

Subsystem: Porphyrin and chlorophyll metabolism